COMMD2: predicted functional interactions
Reactome functional interaction network. Organism: Homo sapiens.

- COMMD2 has a predicted functional interaction (classifier score) with COMMD10 (0.91), COMMD3 (0.89).